Fructose and mannose metabolism in Streptomyces scopuliridis RB72 NRRL B 24574
Subsystem of EMBL GEMs Streptomyces scopuliridis RB72 NRRL B 24574, a genome-scale metabolic model of Streptomyces scopuliridis RB72 NRRL B 24574. It holds 4 reactions and 7 genes.
The model file names no subsystems; reactions are grouped by the subsystem or pathway that their identifiers have in BiGG, VMH, KEGG or MetaCyc, so a group may be only a fragment of its pathway.

1. D Fructose 1 phosphate D glyceraldehyde 3 phosphate lyase, EC 4.1.2.13
   D-Fructose 1-phosphate <-> Dihydroxyacetone phosphate + D-Glyceraldehyde  (cytosol)
   Genes: WP_030353354.1

2. Mannose 1 phosphate guanylyltransferase, EC 2.7.7.13
   GTP + H+ + D-Mannose 1-phosphate -> GDP-D-mannose + Diphosphate  (cytosol)
   Genes: OG949_RS31625 or WP_030353380.1 or OG949_RS05575 or WP_051745729.1

3. L-rhamnose transport via proton symport
   H+ [extracellular space] + L-Rhamnose [extracellular space] -> H+ [cytosol] + L-Rhamnose [cytosol]

4. D sorbitol dehydrogenase  D fructose producing, EC 1.1.1.15
   NAD+ + D-Sorbitol -> D-Fructose + H+ + NADH  (cytosol)
   Genes: OG949_RS35825 or WP_078490374.1

Genes: WP_030353354.1, OG949_RS31625, WP_030353380.1, OG949_RS05575, WP_051745729.1, OG949_RS35825, WP_078490374.1